NAD salvage pathway I (PNC VI cycle) in Heterosigma akashiwo
Subsystem of 16bestgem Heterosigma akashiwo, a genome-scale metabolic model of Heterosigma akashiwo. It holds 4 reactions and 7 genes.

1. NAD+ phosphohydrolase (NADPYROPHOSPHAT-RXN)
   NAD+ + H2O -> AMP + β-nicotinamide D-ribonucleotide + 2 H+  (cytosol)
   Genes: H_akashiwo_Contig1019_5_1

2. ATP:nicotinamide-nucleotide adenylyltransferase (NICONUCADENYLYLTRAN-RXN)
   β-nicotinate D-ribonucleotide + ATP + H+ -> nicotinate adenine dinucleotide + diphosphate  (cytosol)
   Genes: (H_akashiwo_Contig51_35_1) or (H_akashiwo_Contig2673_2_1) or (H_akashiwo_Contig1810_3_1 and H_akashiwo_Contig654_1_1)

3. Deamido-NAD+:L-glutamine amido-ligase (AMP-forming) (NAD-SYNTH-GLN-RXN)
   ATP + nicotinate adenine dinucleotide + L-glutamine + H2O -> H+ + L-glutamate + AMP + diphosphate + NAD+  (cytosol)
   Genes: (H_akashiwo_Contig448_7_2) or (H_akashiwo_Contig812_10_1)

4. NAD+ synthase (NAD-SYNTH-NH3-RXN)
   ammonium + ATP + nicotinate adenine dinucleotide -> H+ + AMP + diphosphate + NAD+  (cytosol)
   Genes: (H_akashiwo_Contig448_7_2) or (H_akashiwo_Contig812_10_1)

Genes: H_akashiwo_Contig448_7_2, H_akashiwo_Contig812_10_1, H_akashiwo_Contig1019_5_1, H_akashiwo_Contig51_35_1, H_akashiwo_Contig2673_2_1, H_akashiwo_Contig1810_3_1, H_akashiwo_Contig654_1_1